Organism: Homo sapiens
Evidence: text mining, prediction, high-throughput screens or automatic expansion of pathway diagrams; not curated as such by hand

Text-mined or predicted regulation:
- CTCF (Transcriptional repressor CTCF) induces transcription of [this gene product] [ExTRI, PAZAR, DoRothEA confidence D; PMID 22354988]
- KLF3 (Krueppel-like factor 3) induces transcription of [this gene product] [ExTRI; PMID 15910501]
- PAX3 (Paired box protein Pax-3) induces transcription of [this gene product] [ExTRI; PMID 15910501]
- SP1 (Transcription factor Sp1) induces transcription of [this gene product] [ExTRI; PMID 15910501]
- Transcription factors without a cited paper, each regulates transcription of [this gene product]: CEBPA, HNF4A, ZNF263 [PAZAR, DoRothEA confidence D]

Target: LTB
Identifier: Q06643
Protein name: Lymphotoxin-beta